Organism: Mus musculus
EC: 1.14.11.8
Copies in the complex: 2

Reactions catalysed:
N6,N6,N6-Trimethyl-L-lysine + Oxoglutaric acid + Oxygen => 3-Hydroxy-N6,N6,N6-trimethyl-L-lysine + Succinic acid + Carbon dioxide

Function:
Converts trimethyllysine (TML) into hydroxytrimethyllysine (HTML).

Enzyme or complex: Trimethyllysine dioxygenase, mitochondrial (Tmlhe, UniProt Q91ZE0)